ENSOARG00020022922
Organism: Ovis aries

Ligands in cell-cell communication lists:
1. ADM: listed by ConnectomeDB2025; inferred from the human pair; PMID 10342881, 12565884, 15692146, 30139742, 9620797
2. ADM2: listed by ConnectomeDB2025; inferred from the human pair; PMID 30139742